Organism: Microbacterium saccharophilum. Proteins placed by automatic annotation (unreviewed entries).

Sub-pathway: thiamine diphosphate from thiamine phosphate
Step 1 of 1: thiamine-phosphate kinase (EC 2.7.4.16). Genes: thiL (FVP74_05445, A0A5C8I720)
  thiamine phosphate + ATP = thiamine diphosphate + ADP [RHEA:15913]

Pathway: thiamine diphosphate biosynthesis (cofactor biosynthesis) in Microbacterium saccharophilum.
